Receptor: RXFP3
Organism: Macaca mulatta

Ligands in cell-cell communication lists:
INSL3: listed by ConnectomeDB2025; inferred from the human pair; PMID 16411781
RLN2: listed by ConnectomeDB2025; inferred from the human pair; PMID 16411781, 24641548
RLN3: listed by ConnectomeDB2025; inferred from the human pair; PMID 15367576, 16411781